Organism: Heyndrickxia coagulans DSM 1 ATCC 7050, genome GCF_000832905.1 (Bacilli); 1 of 11 orthologous groups of one pathway present.

- EccE, Type VII secretion system protein EccE (COG6050): BF29_RS07215 (WP_029713894.1, 119 aa)
Not found in this genome: EccA (COG1223), EccB (COG6049), EccC (COG6062), EspE (COG6052), EspF (COG6053), EspG (COG6054), EspH (COG6055), EspJ (COG6056), EspK (COG6057), EssA (COG6051)

Pathway or system: Type VII secretion system.
